Paraburkholderia_fungorum_MAG_05__testmultiplegenomes_RAST_fbamodel_SEED_model (TheMEMOLab/SalmonMicrobialGenomeAtlas_SMGA): Glycerolipid metabolism
Organism: Paraburkholderia fungorum
4 reactions and 32 genes.
The model file names no subsystems; reactions are grouped by the subsystem or pathway that their identifiers have in BiGG, VMH, KEGG or MetaCyc, so a group may be only a fragment of its pathway.

reaction | equation | compartment | EC | gene rule | PMID
rxn00615_c0: ATP:glycerol 3-phosphotransferase | ATP + Glycerol → ADP + H+ + Glycerol-3-phosphate | cytosol_0 | 2.7.1.30 | Paraburkholderia_fungorum_MAG_05__testmultiplegenomes.RAST.CDS.1127 or Paraburkholderia_fungorum_MAG_05__testmultiplegenomes.RAST.CDS.3214 | -
rxn00763_c0: Glycerol:NAD+ oxidoreductase | NAD + Glycerol ⇌ NADH + H+ + D-Glyceraldehyde | cytosol_0 | 1.1.1.-, 1.1.1.1, 1.1.1.21 | Paraburkholderia_fungorum_MAG_05__testmultiplegenomes.RAST.CDS.2168 or Paraburkholderia_fungorum_MAG_05__testmultiplegenomes.RAST.CDS.9519 or Paraburkholderia_fungorum_MAG_05__testmultiplegenomes.RAST.CDS.9001 or Paraburkholderia_fungorum_MAG_05__testmultiplegenomes.RAST.CDS.7726 or Paraburkholderia_fungorum_MAG_05__testmultiplegenomes.RAST.CDS.6128 or Paraburkholderia_fungorum_MAG_05__testmultiplegenomes.RAST.CDS.675 or Paraburkholderia_fungorum_MAG_05__testmultiplegenomes.RAST.CDS.8171 or Paraburkholderia_fungorum_MAG_05__testmultiplegenomes.RAST.CDS.1474 or Paraburkholderia_fungorum_MAG_05__testmultiplegenomes.RAST.CDS.1982 or Paraburkholderia_fungorum_MAG_05__testmultiplegenomes.RAST.CDS.6795 | -
rxn01286_c0: D-Glyceraldehyde:NAD+ oxidoreductase | H2O + NAD + D-Glyceraldehyde → NADH + 2 H+ + Glycerate | cytosol_0 | 1.2.1.3 | Paraburkholderia_fungorum_MAG_05__testmultiplegenomes.RAST.CDS.1349 or Paraburkholderia_fungorum_MAG_05__testmultiplegenomes.RAST.CDS.851 or Paraburkholderia_fungorum_MAG_05__testmultiplegenomes.RAST.CDS.7555 or Paraburkholderia_fungorum_MAG_05__testmultiplegenomes.RAST.CDS.5611 or Paraburkholderia_fungorum_MAG_05__testmultiplegenomes.RAST.CDS.9469 or Paraburkholderia_fungorum_MAG_05__testmultiplegenomes.RAST.CDS.8875 or Paraburkholderia_fungorum_MAG_05__testmultiplegenomes.RAST.CDS.3984 or Paraburkholderia_fungorum_MAG_05__testmultiplegenomes.RAST.CDS.4095 or Paraburkholderia_fungorum_MAG_05__testmultiplegenomes.RAST.CDS.3706 or Paraburkholderia_fungorum_MAG_05__testmultiplegenomes.RAST.CDS.4783 or Paraburkholderia_fungorum_MAG_05__testmultiplegenomes.RAST.CDS.1691 or Paraburkholderia_fungorum_MAG_05__testmultiplegenomes.RAST.CDS.8172 or Paraburkholderia_fungorum_MAG_05__testmultiplegenomes.RAST.CDS.1497 or Paraburkholderia_fungorum_MAG_05__testmultiplegenomes.RAST.CDS.8157 or Paraburkholderia_fungorum_MAG_05__testmultiplegenomes.RAST.CDS.5939 or Paraburkholderia_fungorum_MAG_05__testmultiplegenomes.RAST.CDS.6796 or Paraburkholderia_fungorum_MAG_05__testmultiplegenomes.RAST.CDS.7493 or Paraburkholderia_fungorum_MAG_05__testmultiplegenomes.RAST.CDS.7078 or Paraburkholderia_fungorum_MAG_05__testmultiplegenomes.RAST.CDS.9015 | -
rxn00744_c0: ATP:glycerone phosphotransferase | ATP + Glycerone → ADP + H+ + Glycerone-phosphate | cytosol_0 | 2.7.1.29 | Paraburkholderia_fungorum_MAG_05__testmultiplegenomes.RAST.CDS.7764 | -